Organism: Aquilegia oxysepala
Source: MapMan bin assignment (PLAZA 5.0)

Genes assigned to this bin (2):
- Aqoxy7G01454
- Aqoxy6G03042

MapMan bin: Cell cycle organisation > mitosis and meiosis > sister chromatid separation > spindle assembly checkpoint machinery > checkpoint protein (MAD3/BUBR1)
Identifier: 13.3.4.5.5
Parent bin: Cell cycle organisation > mitosis and meiosis > sister chromatid separation > spindle assembly checkpoint machinery
